A KEGG organism pathway
Organism: Dermatobacter hominis (Prokaryotes > Bacteria > Actinomycetota > Dermatobacter)
Derived from the reference map by orthology, which does not show that the pathway is active here.

## Reaction sequence 1 (genes listed for only part of it)
1. L-Aspartate => 4-Phospho-L-aspartate. ATP + L-Aspartate <=> ADP + 4-Phospho-L-aspartate (R00480, EC 2.7.2.4). Catalysed by aspartate kinase: LH044_13680.
2. 4-Phospho-L-aspartate => L-Aspartate 4-semialdehyde. L-Aspartate 4-semialdehyde + Orthophosphate + NADP+ <=> 4-Phospho-L-aspartate + NADPH + H+ (R02291, EC 1.2.1.11). Catalysed by aspartate-semialdehyde dehydrogenase: LH044_13690.
3. L-Aspartate 4-semialdehyde <=> L-Homoserine. L-Homoserine + NAD+ <=> L-Aspartate 4-semialdehyde + NADH + H+ (R01773, EC 1.1.1.3). Catalysed by homoserine dehydrogenase: LH044_06745. Alternatively: L-Homoserine + NADP+ <=> L-Aspartate 4-semialdehyde + NADPH + H+ (R01775, EC 1.1.1.3). Catalysed by homoserine dehydrogenase: LH044_06745.
4. L-Homoserine <=> O-Succinyl-L-homoserine. Succinyl-CoA + L-Homoserine <=> CoA + O-Succinyl-L-homoserine (R01777, EC 2.3.1.46). Catalysed by homoserine O-acetyltransferase/O-succinyltransferase: LH044_04440.
5. O-Succinyl-L-homoserine => L-Cystathionine. Reaction R03260. No gene is listed for this step.
6. From the product of step 3: L-Homoserine => O-Phospho-L-homoserine. ATP + L-Homoserine <=> ADP + O-Phospho-L-homoserine (R01771, EC 2.7.1.39). Catalysed by homoserine kinase: LH044_06040.
7. O-Phospho-L-homoserine => L-Cystathionine. Reaction R13363. No gene is listed for this step.
8. L-Cystathionine => L-Homocysteine. L-Cystathionine + H2O <=> L-Homocysteine + Ammonia + Pyruvate (R01286, EC 4.4.1.13). Catalysed by cysteine-S-conjugate beta-lyase: LH044_02035.
9. L-Homocysteine => L-Methionine. 5-Methyltetrahydrofolate + L-Homocysteine <=> Tetrahydrofolate + L-Methionine (R00946, EC 2.1.1.13). Catalysed by 5-methyltetrahydrofolate--homocysteine methyltransferase: metH (LH044_19765).

## Reaction sequence 2 (genes listed for only part of it)
1. L-Methionine => S-Adenosyl-L-methionine. Orthophosphate + Diphosphate + S-Adenosyl-L-methionine <=> ATP + L-Methionine + H2O (R00177, EC 2.5.1.6). Catalysed by S-adenosylmethionine synthetase: metK (LH044_01380).
2. S-Adenosyl-L-methionine => S-Adenosyl-L-homocysteine. S-Adenosyl-L-methionine + DNA cytosine <=> S-Adenosyl-L-homocysteine + 5-Methylcytosine in DNA (R04858, EC 2.1.1.37). Catalysed by DNA (cytosine-5)-methyltransferase 1: dcm (LH044_14435).
3. S-Adenosyl-L-homocysteine => L-Homocysteine. S-Adenosyl-L-homocysteine + H2O <=> Adenosine + L-Homocysteine (R00192, EC 3.13.2.1). Catalysed by adenosylhomocysteinase: ahcY (LH044_20105).
4. L-Serine + L-Homocysteine => L-Cystathionine. Reaction R01290. No gene is listed for this step.

## Further reactions
- 5'-Methylthioadenosine => 5-Methylthio-D-ribose. 5'-Methylthioadenosine + H2O <=> Adenine + 5-Methylthio-D-ribose (R01401, EC 3.2.2.9). Catalysed by adenosylhomocysteine nucleosidase: LH044_17010.
- 5'-Methylthioadenosine => S-Methyl-5-thio-D-ribose 1-phosphate. 5'-Methylthioadenosine + Orthophosphate <=> Adenine + S-Methyl-5-thio-D-ribose 1-phosphate (R01402, EC 2.4.2.28). Catalysed by 5'-methylthioadenosine phosphorylase: LH044_16485; purine-nucleoside/S-methyl-5'-thioadenosine phosphorylase / adenosine deaminase: LH044_00235.
- S-Adenosyl-L-homocysteine => S-Ribosyl-L-homocysteine. S-Adenosyl-L-homocysteine + H2O <=> S-Ribosyl-L-homocysteine + Adenine (R00194, EC 3.2.2.9). Catalysed by adenosylhomocysteine nucleosidase: LH044_17010.
- L-Serine <=> O-Acetyl-L-serine. L-Serine + Acetyl-CoA <=> O-Acetyl-L-serine + CoA (R00586, EC 2.3.1.30). Catalysed by serine O-acetyltransferase: LH044_00105.
- L-Methionine => Methanethiol. L-Methionine + H2O <=> Methanethiol + Ammonia + 2-Oxobutanoate (R00654, EC 4.4.1.11). Catalysed by methionine-gamma-lyase: LH044_04435.
- Methanethiol => L-Methionine. O-Acetyl-L-homoserine + Methanethiol <=> L-Methionine + Acetate (R00651, EC 2.5.1.49). Catalysed by O-acetylhomoserine (thiol)-lyase: LH044_06035.
- 5'-Methylthioadenosine => 5'-S-Methyl-5'-thioinosine. 5'-Methylthioadenosine + H2O <=> 5'-S-Methyl-5'-thioinosine + Ammonia (R09660, EC 3.5.4.31). Catalysed by 5-methylthioadenosine/S-adenosylhomocysteine deaminase: LH044_19295.
- 5'-S-Methyl-5'-thioinosine => S-Methyl-5-thio-D-ribose 1-phosphate. 5'-S-Methyl-5'-thioinosine + Orthophosphate <=> Hypoxanthine + S-Methyl-5-thio-D-ribose 1-phosphate (R09668, EC 2.4.2.44). Catalysed by 5'-methylthioinosine phosphorylase: LH044_19360.
- S-Inosyl-L-homocysteine => S-Adenosyl-L-homocysteine. S-Adenosyl-L-homocysteine + H2O <=> S-Inosyl-L-homocysteine + Ammonia (R00193, EC 3.5.4.28). Catalysed by 5-methylthioadenosine/S-adenosylhomocysteine deaminase: LH044_19295.
- L-Homoserine => O-Acetyl-L-homoserine. Acetyl-CoA + L-Homoserine <=> CoA + O-Acetyl-L-homoserine (R01776, EC 2.3.1.31). Catalysed by homoserine O-acetyltransferase/O-succinyltransferase: LH044_04440.
- O-Acetyl-L-homoserine => L-Homocysteine. O-Acetyl-L-homoserine + Hydrogen sulfide <=> L-Homocysteine + Acetate (R01287, EC 2.5.1.49). Catalysed by O-acetylhomoserine (thiol)-lyase: LH044_06035.
- O-Acetyl-L-homoserine => L-Homocysteine. O-Acetyl-L-homoserine + Thiosulfate + Thioredoxin + H+ <=> L-Homocysteine + Sulfite + Thioredoxin disulfide + Acetate (R02026). Catalysed by O-acetylhomoserine (thiol)-lyase: LH044_06035.
- 2-Oxobutanoate <=> (S)-2-Aminobutanoate. (S)-2-Aminobutanoate + 2-Oxoglutarate <=> 2-Oxobutanoate + L-Glutamate (R10991, EC 2.6.1.42). Catalysed by branched-chain amino acid aminotransferase: LH044_05910, LH044_19940.
- L-Cysteine <=> Pyruvate. L-Cysteine + H2O <=> Hydrogen sulfide + Pyruvate + Ammonia (R00782, EC 4.4.1.13). Catalysed by cysteine-S-conjugate beta-lyase: LH044_02035.
- 3-Sulfino-L-alanine => 3-Sulfinylpyruvate. 3-Sulfino-L-alanine + 2-Oxoglutarate <=> 3-Sulfinylpyruvate + L-Glutamate (R02619, EC 2.6.1.1). Catalysed by aspartate aminotransferase: LH044_05975.
- L-Cysteine <=> Mercaptopyruvate. L-Cysteine + 2-Oxoglutarate <=> Mercaptopyruvate + Glutamate (R00896, EC 2.6.1.1). Catalysed by aspartate aminotransferase: LH044_05975.
- L-Cysteate <=> 3-Sulfopyruvate. L-Cysteate + 2-Oxoglutarate <=> 3-Sulfopyruvate + L-Glutamate (R02433, EC 2.6.1.1). Catalysed by aspartate aminotransferase: LH044_05975.
- L-Cysteine <=> D-Cysteine (R00903, EC 5.1.1.10). Catalysed by amino-acid racemase: LH044_21170.
- D-Cysteine => Pyruvate. D-Cysteine + H2O <=> Hydrogen sulfide + Ammonia + Pyruvate (R01874, EC 4.4.1.15). Catalysed by D-cysteine desulfhydrase: LH044_06890.
- L-Cystine => Thiocysteine. L-Cystine + H2O <=> Pyruvate + Ammonia + Thiocysteine (R02408, EC 4.4.1.13). Catalysed by cysteine-S-conjugate beta-lyase: LH044_02035.
- O-Phospho-L-serine <=> 3-Phosphonooxypyruvate. O-Phospho-L-serine + 2-Oxoglutarate <=> 3-Phosphonooxypyruvate + L-Glutamate (R04173, EC 2.6.1.52). Catalysed by phosphoserine aminotransferase: serC (LH044_05980).
- 3-Phosphonooxypyruvate <=> 3-Phospho-D-glycerate. 3-Phospho-D-glycerate + NAD+ <=> 3-Phosphonooxypyruvate + NADH + H+ (R01513, EC 1.1.1.95). Catalysed by D-3-phosphoglycerate dehydrogenase / 2-oxoglutarate reductase: serA (LH044_05960), LH044_17195.
- (2R)-3-Sulfolactate <=> 3-Sulfopyruvate. (2R)-3-Sulfolactate + NAD+ <=> 3-Sulfopyruvate + NADH + H+ (R07136, EC 1.1.1.37). Catalysed by malate dehydrogenase: LH044_10375.

## Compounds on the reference map, across all species
S-Adenosyl-L-methionine; S-Adenosyl-L-homocysteine; Pyruvate; L-Alanine; L-Aspartate; Glutathione; Sulfate; L-Serine; L-Methionine; Sulfite; L-Cysteine; 2-Oxobutanoate; L-Homocysteine; 5'-Methylthioadenosine; 3-Phospho-D-glycerate; L-Homoserine; Hydrogen sulfide; Methanethiol; L-Aspartate 4-semialdehyde; L-Cystine; L-Cysteate; 3-Sulfino-L-alanine; D-Cysteine; Mercaptopyruvate; O-Acetyl-L-serine; O-Phospho-L-serine; O-Acetyl-L-homoserine; O-Succinyl-L-homoserine; S-Adenosylmethioninamine; 4-Methylthio-2-oxobutanoic acid; 1-Aminocyclopropane-1-carboxylate; L-Homocystine; Thiocysteine; Dehydroalanine; L-Cystathionine; (S)-2-Aminobutanoate; L-Methionine S-oxide; 4-Phospho-L-aspartate; 5-Methylthio-D-ribose; N-Formylmethionine; 3-Phosphonooxypyruvate; S-Inosyl-L-homocysteine; S-Ribosyl-L-homocysteine; S-Methyl-5-thio-D-ribose 1-phosphate; S-Methyl-5-thio-D-ribulose 1-phosphate; Nicotianamine; Aminoacyl-L-methionine; S-Glutathionyl-L-cysteine; 3-Sulfinylpyruvate; 3-Sulfopyruvate; 3-Mercaptolactate; S-Sulfo-L-cysteine; Ethylene; 3-(Methylthio)propanoate; Sulfur dioxide; 1-Deoxy-D-xylulose 5-phosphate; HSO3-; (S)-3-Sulfolactate; (2R)-3-Sulfolactate; 1,2-Dihydroxy-5-(methylthio)pent-1-en-3-one; 2,3-Diketo-5-methylthiopentyl-1-phosphate; 2-Hydroxy-3-keto-5-methylthiopentenyl-1-phosphate; N-Acyl-L-homoserine lactone; 5'-S-Methyl-5'-thioinosine; gamma-L-Glutamyl-L-2-aminobutyrate; Ophthalmate; S-Methyl-1-thio-D-xylulose 5-phosphate

The pathway described above: Cysteine and methionine metabolism - Dermatobacter hominis
KEGG pathway dhi00270
Class: Metabolism > Amino acid metabolism

Cysteine and methionine are sulfur-containing amino acids. Cysteine is synthesized from serine through different pathways in different organism groups. In bacteria and plants, cysteine is converted from serine (via acetylserine) by transfer of hydrogen sulfide. In animals, methionine-derived homocysteine is used as sulfur source and its condensation product with serine (cystathionine) is converted to cysteine. Cysteine is metabolized to pyruvate in multiple routes. Methionine is an essential amino acid, which animals cannot synthesize. In bacteria and plants, methionine is synthesized from aspartate. S-Adenosylmethionine (SAM), synthesized from methionine and ATP, is a methyl group donor in many important transfer reactions including DNA methylation for regulation of gene expression. SAM may also be used to regenerate methionine in the methionine salvage pathway.

## Related pathways
- Glycolysis / Gluconeogenesis; Alanine, aspartate and glutamate metabolism; Glycine, serine and threonine metabolism; Valine, leucine and isoleucine biosynthesis; Taurine and hypotaurine metabolism; Glutathione metabolism; Pyruvate metabolism; Propanoate metabolism; Pantothenate and CoA biosynthesis; Terpenoid backbone biosynthesis; Sulfur metabolism
